Organism: Cryptosporangium arvum DSM 44712. Proteins placed by automatic annotation (unreviewed entries).

Member: pyridoxal 5'-phosphate synthase (glutamine hydrolyzing) (EC 4.3.3.6). Genes: pdxS (CryarDRAFT_2408, A0A010Z1K8)
  aldehydo-D-ribose 5-phosphate + D-glyceraldehyde 3-phosphate + L-glutamine = pyridoxal 5'-phosphate + L-glutamate + phosphate + 3 H2O + H(+) [RHEA:31507]
Member: pyridoxal 5'-phosphate synthase (glutamine hydrolyzing) (EC 4.3.3.6); glutaminase (EC 3.5.1.2). Genes: pdxT (CryarDRAFT_2409, A0A010ZRP9)
  aldehydo-D-ribose 5-phosphate + D-glyceraldehyde 3-phosphate + L-glutamine = pyridoxal 5'-phosphate + L-glutamate + phosphate + 3 H2O + H(+) [RHEA:31507]
  L-glutamine + H2O = L-glutamate + NH4(+) [RHEA:15889]

Pathway: pyridoxal 5'-phosphate biosynthesis (cofactor biosynthesis) in Cryptosporangium arvum DSM 44712.
